Organism: Oropetium thomaeum
Source: MapMan bin assignment (PLAZA 5.0)

Genes assigned to this bin (1):
- Ot_Chr4_g01031

MapMan bin: Protein translocation > mitochondrion > inner mitochondrion membrane TIM22 insertion system > component Tim22
Identifier: 23.2.4.1
Parent bin: Protein translocation > mitochondrion > inner mitochondrion membrane TIM22 insertion system
